Organism: Croceibacterium salegens. Proteins placed by automatic annotation (unreviewed entries).

Member: ribonucleoside-diphosphate reductase (EC 1.17.4.1). Genes: GRI89_09420 (A0A6I4SXJ7), GRI89_09395 (A0A6I4SZM2)
  a 2'-deoxyribonucleoside 5'-diphosphate + [thioredoxin]-disulfide + H2O = a ribonucleoside 5'-diphosphate + [thioredoxin]-dithiol [RHEA:23252]

Pathway: DNA replication (genetic information processing) in Croceibacterium salegens.
